Organism: Candidatus Synechococcus spongiarum LMB bulk15M. Proteins placed by automatic annotation (unreviewed entries).

Sub-pathway: pyridoxine 5'-phosphate from D-erythrose 4-phosphate
Step 5 of 5: pyridoxine 5'-phosphate synthase (EC 2.6.99.2). Genes: pdxJ (BV61_04600, A0A1T1CRQ6)
  3-amino-2-oxopropyl phosphate + 1-deoxy-D-xylulose 5-phosphate = pyridoxine 5'-phosphate + phosphate + 2 H2O + H(+) [RHEA:15265]

Pathway: pyridoxine 5'-phosphate biosynthesis (cofactor biosynthesis) in Candidatus Synechococcus spongiarum LMB bulk15M.
